Pathway: One carbon pool by folate - Mesitornis unicolor (brown roatelo)
KEGG pathway mui00670
Organism: Mesitornis unicolor (brown roatelo) (Eukaryotes > Animals > Birds > other Neoaves)
The steps and any description are KEGG's general ones. This genome's genes are matched to them by orthology.
Class: Metabolism > Metabolism of cofactors and vitamins

C1-unit interconversion, eukaryotes (module M00141, complete in this genome)
1) Tetrahydrofolate <=> 5,10-Methylenetetrahydrofolate. 5,10-Methylenetetrahydrofolate + Glycine + H2O <=> Tetrahydrofolate + L-Serine (R00945, EC 2.1.2.1). Catalysed by glycine hydroxymethyltransferase: SHMT1 (104536975).
2) 5,10-Methylenetetrahydrofolate <=> 5,10-Methenyltetrahydrofolate. 5,10-Methylenetetrahydrofolate + NADP+ <=> 5,10-Methenyltetrahydrofolate + NADPH (R01220, EC 1.5.1.5). Catalysed by methylenetetrahydrofolate dehydrogenase (NADP+) / methenyltetrahydrofolate cyclohydrolase / formyltetrahydrofolate synthetase: MTHFD1 (104546751). Alternatively: 5,10-Methylenetetrahydrofolate + NAD+ <=> 5,10-Methenyltetrahydrofolate + NADH (R01218, EC 1.5.1.15). Catalysed by methylenetetrahydrofolate dehydrogenase(NAD+) / 5,10-methenyltetrahydrofolate cyclohydrolase: MTHFD2 (104534419), MTHFD2L (104547918).
3) 5,10-Methenyltetrahydrofolate <=> 10-Formyltetrahydrofolate. 5,10-Methenyltetrahydrofolate + H2O <=> 10-Formyltetrahydrofolate + H+ (R01655, EC 3.5.4.9). Catalysed by methylenetetrahydrofolate dehydrogenase (NADP+) / methenyltetrahydrofolate cyclohydrolase / formyltetrahydrofolate synthetase: MTHFD1; methylenetetrahydrofolate dehydrogenase(NAD+) / 5,10-methenyltetrahydrofolate cyclohydrolase: MTHFD2, MTHFD2L.
4) 10-Formyltetrahydrofolate <=> Tetrahydrofolate. Tetrahydrofolate + Formate + ATP <=> ADP + Orthophosphate + 10-Formyltetrahydrofolate (R00943, EC 6.3.4.3). Catalysed by methylenetetrahydrofolate dehydrogenase (NADP+) / methenyltetrahydrofolate cyclohydrolase / formyltetrahydrofolate synthetase: MTHFD1.

Further reactions
- 5-Methyltetrahydrofolate <=> Tetrahydrofolate. 5-Methyltetrahydrofolate + L-Homocysteine <=> Tetrahydrofolate + L-Methionine (R00946, EC 2.1.1.13). Catalysed by 5-methyltetrahydrofolate--homocysteine methyltransferase: MTR (104544967).
- 5,10-Methylenetetrahydrofolate => 5-Methyltetrahydrofolate. 5-Methyltetrahydrofolate + NADP+ <=> 5,10-Methylenetetrahydrofolate + NADPH + H+ (R01224, EC 1.5.1.53). Catalysed by methylenetetrahydrofolate reductase (NADPH): MTHFR (104548100).
- 5,10-Methylenetetrahydrofolate <=> Dihydrofolate. dUMP + 5,10-Methylenetetrahydrofolate <=> Dihydrofolate + dTMP (R02101, EC 2.1.1.45). Catalysed by thymidylate synthase: TYMS (104547104).
- Dihydrofolate <=> Tetrahydrofolate. Tetrahydrofolate + NAD+ <=> Dihydrofolate + NADH + H+ (R00936, EC 1.5.1.3). Catalysed by dihydrofolate reductase: DHFR (104539595).
- Dihydrofolate <=> Tetrahydrofolate. Tetrahydrofolate + NADP+ <=> Dihydrofolate + NADPH + H+ (R00939, EC 1.5.1.3). Catalysed by dihydrofolate reductase: DHFR.
- Folinic acid => 5,10-Methenyltetrahydrofolate. ATP + Folinic acid + H+ <=> ADP + Orthophosphate + 5,10-Methenyltetrahydrofolate (R02301, EC 6.3.3.2). Catalysed by 5-formyltetrahydrofolate cyclo-ligase: MTHFS (104539532).
- 5,10-Methenyltetrahydrofolate <=> 5-Formiminotetrahydrofolate. 5-Formiminotetrahydrofolate + H+ <=> 5,10-Methenyltetrahydrofolate + Ammonia (R02302, EC 4.3.1.4). Catalysed by glutamate formiminotransferase / formiminotetrahydrofolate cyclodeaminase: FTCD (104546818).
- 5-Formiminotetrahydrofolate <=> Tetrahydrofolate. 5-Formiminotetrahydrofolate + L-Glutamate <=> Tetrahydrofolate + N-Formimino-L-glutamate (R02287, EC 2.1.2.5). Catalysed by glutamate formiminotransferase / formiminotetrahydrofolate cyclodeaminase: FTCD.
- 5,10-Methenyltetrahydrofolate => Tetrahydrofolate. 5'-Phosphoribosylglycinamide + 5,10-Methenyltetrahydrofolate + H2O <=> 5'-Phosphoribosyl-N-formylglycinamide + Tetrahydrofolate (R04326, EC 2.1.2.2). Catalysed by phosphoribosylamine--glycine ligase / phosphoribosylglycinamide formyltransferase / phosphoribosylformylglycinamidine cyclo-ligase: GART (104538196), 104538206.
- Folinic acid => Tetrahydrofolate. Folinic acid + L-Glutamate <=> Tetrahydrofolate + N-Formyl-L-glutamate (R03189, EC 2.1.2.5). Catalysed by glutamate formiminotransferase / formiminotetrahydrofolate cyclodeaminase: FTCD.
- 10-Formyltetrahydrofolate => Tetrahydrofolate. 10-Formyltetrahydrofolate + NADP+ + H2O <=> Tetrahydrofolate + CO2 + NADPH + H+ (R00941, EC 1.5.1.6). Catalysed by formyltetrahydrofolate dehydrogenase: 104533791.
- 10-Formyltetrahydrofolate => Tetrahydrofolate. L-Methionyl-tRNA + 10-Formyltetrahydrofolate <=> Tetrahydrofolate + N-Formylmethionyl-tRNA (R03940, EC 2.1.2.9). Catalysed by methionyl-tRNA formyltransferase: MTFMT (104548313).
- 10-Formyltetrahydrofolate <=> Tetrahydrofolate. 10-Formyltetrahydrofolate + 5'-Phosphoribosylglycinamide <=> Tetrahydrofolate + 5'-Phosphoribosyl-N-formylglycinamide (R04325, EC 2.1.2.2). Catalysed by phosphoribosylamine--glycine ligase / phosphoribosylglycinamide formyltransferase / phosphoribosylformylglycinamidine cyclo-ligase: GART, 104538206.
- 10-Formyltetrahydrofolate <=> Tetrahydrofolate. 10-Formyltetrahydrofolate + 1-(5'-Phosphoribosyl)-5-amino-4-imidazolecarboxamide <=> Tetrahydrofolate + 1-(5'-Phosphoribosyl)-5-formamido-4-imidazolecarboxamide (R04560, EC 2.1.2.3). Catalysed by phosphoribosylaminoimidazolecarboxamide formyltransferase / IMP cyclohydrolase: ATIC (104548966).
- Folate => Tetrahydrofolate. Tetrahydrofolate + 2 NAD+ <=> Folate + 2 NADH + 2 H+ (R00937, EC 1.5.1.3). Catalysed by dihydrofolate reductase: DHFR.
- Folate => Tetrahydrofolate. Tetrahydrofolate + 2 NADP+ <=> Folate + 2 NADPH + 2 H+ (R00940, EC 1.5.1.3). Catalysed by dihydrofolate reductase: DHFR.
- Folate <=> Dihydrofolate. Dihydrofolate + NAD+ <=> Folate + NADH + H+ (R02235, EC 1.5.1.3). Catalysed by dihydrofolate reductase: DHFR.
- Folate <=> Dihydrofolate. Dihydrofolate + NADP+ <=> Folate + NADPH + H+ (R02236, EC 1.5.1.3). Catalysed by dihydrofolate reductase: DHFR.

Modules complete in this genome
- C1-unit interconversion, eukaryotes (M00141)
- Cysteine biosynthesis, homocysteine + serine => cysteine (M00338)
- Betaine biosynthesis, choline => betaine (M00555)
- Betaine metabolism, animals, betaine => glycine (M00974)
